Protein biosynthesis > translation elongation > eEF2 mRNA-translocation factor activity > mRNA-translocation factor (eEF2)
Chenopodium quinoa, MapMan bin assignment (PLAZA 5.0)

Identifier: 17.5.2.1
Parent bin: Protein biosynthesis > translation elongation > eEF2 mRNA-translocation factor activity

Genes assigned to this bin (4):
AUR62026906 LOC110739403 AUR62042417 AUR62026903
